Pentose and glucuronate interconversion in Kushneria indalinina DSM 14324

Class: Carbohydrate metabolism. Proteins placed by automatic annotation (unreviewed entries).

Member: mannonate dehydratase (EC 4.2.1.8). Genes: uxuA (C8D72_2535, A0A3D9DTT6)
  D-mannonate = 2-dehydro-3-deoxy-D-gluconate + H2O [RHEA:20097]
